A KEGG organism pathway
Organism: Amphritea japonica (Prokaryotes > Bacteria > other Gammaproteobacteria > Amphritea)
Projected from a reference pathway through KEGG orthologs, so not all of it need apply to this organism.

## Reactions
* 1D-myo-Inositol 3-phosphate => myo-Inositol. 1D-myo-Inositol 3-phosphate + H2O <=> myo-Inositol + Orthophosphate (R01187, EC 3.1.3.25). Catalysed by myo-inositol-1(or 4)-monophosphatase: suhB (AMJAP_2809).
* Inositol 1-phosphate => myo-Inositol. Inositol 1-phosphate + H2O <=> myo-Inositol + Orthophosphate (R01185, EC 3.1.3.25). Catalysed by myo-inositol-1(or 4)-monophosphatase: suhB.
* 3-Oxopropanoate => Acetyl-CoA. 3-Oxopropanoate + CoA + NAD+ <=> Acetyl-CoA + CO2 + NADH + H+ (R00705, EC 1.2.1.18, 1.2.1.27). Catalysed by malonate-semialdehyde dehydrogenase (acetylating) / methylmalonate-semialdehyde dehydrogenase: AMJAP_2010, AMJAP_2107.
* 3-Oxopropanoate => Acetyl-CoA. 3-Oxopropanoate + CoA + NADP+ <=> Acetyl-CoA + CO2 + NADPH + H+ (R00706, EC 1.2.1.18). Catalysed by malonate-semialdehyde dehydrogenase (acetylating) / methylmalonate-semialdehyde dehydrogenase: AMJAP_2010, AMJAP_2107.
* Glycerone phosphate => D-Glyceraldehyde 3-phosphate. D-Glyceraldehyde 3-phosphate <=> Glycerone phosphate (R01015, EC 5.3.1.1). Catalysed by triosephosphate isomerase (TIM): tpiA (AMJAP_3120).
* myo-Inositol 4-phosphate => myo-Inositol. myo-Inositol 4-phosphate + H2O <=> myo-Inositol + Orthophosphate (R01186, EC 3.1.3.25). Catalysed by myo-inositol-1(or 4)-monophosphatase: suhB.

This pathway is Inositol phosphate metabolism - Amphritea japonica.
KEGG pathway ajp00562
Class: Metabolism > Carbohydrate metabolism
